Folate transport and metabolism - Plantactinospora sp. BB1
KEGG pathway plat04981
Organism: Plantactinospora sp. BB1 (Prokaryotes > Bacteria > Actinomycetota > Plantactinospora)
The steps and any description are KEGG's general ones. This genome's genes are matched to them by orthology.
Class: Organismal Systems > Digestive system

Genes
- C6W10_09220: 5-formyltetrahydrofolate cyclo-ligase [K01934; EC 6.3.3.2]
- C6W10_00205: serine hydroxymethyltransferase [K00600; EC 2.1.2.1]
- glyA (C6W10_13270): serine hydroxymethyltransferase [K00600; EC 2.1.2.1]
- C6W10_23145: serine hydroxymethyltransferase [K00600; EC 2.1.2.1]
- C6W10_10235: methionine synthase [K00548; EC 2.1.1.13]
- metH (C6W10_18555): methionine synthase [K00548; EC 2.1.1.13]
